Clusters of the STRING functional association network
Organism: Roseomonas rosea
Each line gives the genes, then the name.

SHI47409.1 (Flagellum-specific ATP synthase); SHI81726.1 (Flagellar biosynthetic protein FlhB); SHI81758.1 (Flagellar biosynthetic protein FliR); SHI81787.1 (Flagellar biosynthetic protein FliQ); fliE (Flagellar hook-basal body complex protein FliE); SHI81854.1 (Flagellar basal-body rod protein FlgC); SHI81886.1 (Flagellar basal-body rod protein FlgB); fliP (Flagellar biosynthetic protein FliP); SHI82175.1 (Flagellar motility protein MotE, a chaperone for MotC folding); SHI82274.1 (Flagellar FliL protein); SHI82302.1 (Flagellar basal-body rod protein FlgF); SHI82332.1 (Flagellar basal-body rod protein FlgG); SHI82364.1 (Flagella basal body P-ring formation protein FlgA); flgH (Flagellar L-ring protein precursor FlgH); SHJ63601.1 (Rod binding protein); flgI (Flagellar P-ring protein precursor FlgI); SHK25035.1 (Flagellar hook protein FlgE); SHK25067.1 (Hook-length control protein FliK); SHK25101.1 (Flagellar basal-body rod modification protein FlgD); SHK25145.1 (Flagellar M-ring protein FliF); SHK25246.1 (Flagellar assembly protein FliH); SHK25276.1 (Flagellar motor switch protein FliN/FliY); flhA (Flagellar biosynthesis protein FlhA) -> Cilium
SHI47409.1 (Flagellum-specific ATP synthase); SHI81726.1 (Flagellar biosynthetic protein FlhB); SHI81758.1 (Flagellar biosynthetic protein FliR); SHI81787.1 (Flagellar biosynthetic protein FliQ); fliE (Flagellar hook-basal body complex protein FliE); SHI81854.1 (Flagellar basal-body rod protein FlgC); SHI81886.1 (Flagellar basal-body rod protein FlgB); fliP (Flagellar biosynthetic protein FliP); SHI82302.1 (Flagellar basal-body rod protein FlgF); SHI82332.1 (Flagellar basal-body rod protein FlgG); flgH (Flagellar L-ring protein precursor FlgH); flgI (Flagellar P-ring protein precursor FlgI); SHK25035.1 (Flagellar hook protein FlgE); SHK25101.1 (Flagellar basal-body rod modification protein FlgD); SHK25145.1 (Flagellar M-ring protein FliF); SHK25246.1 (Flagellar assembly protein FliH); SHK25276.1 (Flagellar motor switch protein FliN/FliY); flhA (Flagellar biosynthesis protein FlhA) -> Bacterial-type flagellum basal body, and Bacterial flagellum biogenesis
SHI81726.1 (Flagellar biosynthetic protein FlhB); SHI81758.1 (Flagellar biosynthetic protein FliR); SHI81787.1 (Flagellar biosynthetic protein FliQ); fliE (Flagellar hook-basal body complex protein FliE); SHI81854.1 (Flagellar basal-body rod protein FlgC); SHI81886.1 (Flagellar basal-body rod protein FlgB); fliP (Flagellar biosynthetic protein FliP); SHI82332.1 (Flagellar basal-body rod protein FlgG); flgH (Flagellar L-ring protein precursor FlgH); flgI (Flagellar P-ring protein precursor FlgI); SHK25035.1 (Flagellar hook protein FlgE); SHK25101.1 (Flagellar basal-body rod modification protein FlgD); SHK25145.1 (Flagellar M-ring protein FliF) -> Bacterial-type flagellum basal body
SHI81854.1 (Flagellar basal-body rod protein FlgC); SHI82332.1 (Flagellar basal-body rod protein FlgG); flgH (Flagellar L-ring protein precursor FlgH); flgI (Flagellar P-ring protein precursor FlgI); SHK25035.1 (Flagellar hook protein FlgE); SHK25101.1 (Flagellar basal-body rod modification protein FlgD); SHK25145.1 (Flagellar M-ring protein FliF) -> Bacterial-type flagellum basal body, rod, and Bacterial flagellum biogenesis
SHI82175.1 (Flagellar motility protein MotE, a chaperone for MotC folding); SHI82274.1 (Flagellar FliL protein); SHI82364.1 (Flagella basal body P-ring formation protein FlgA); SHJ63601.1 (Rod binding protein); SHK25067.1 (Hook-length control protein FliK) -> Cell projection organization
SHI35368.1 (Histidine kinase-, DNA gyrase B-, and HSP90-like ATPase); SHI53001.1 (Predicted arabinose efflux permease, MFS family); SHI53031.1 (Hypothetical protein); SHI53071.1 (Two-component system, OmpR family, response regulator); SHI53111.1 (Protein of unknown function); kdpC (K+-transporting ATPase ATPase C chain); kdpB (K+-transporting ATPase ATPase B chain); kdpA (K+-transporting ATPase ATPase A chain); SHJ24002.1 (Two-component system, OmpR family, sensor histidine kinase KdpD); SHJ24043.1 (Two-component system, OmpR family, KDP operon response regulator KdpE); SHJ53849.1 (Signal transduction histidine kinase); SHJ94486.1 (Circadian clock protein KaiC) -> Mixed, incl. P-type potassium transmembrane transporter activity, and Two-component regulatory system
kdpC (K+-transporting ATPase ATPase C chain); kdpB (K+-transporting ATPase ATPase B chain); kdpA (K+-transporting ATPase ATPase A chain); SHJ24002.1 (Two-component system, OmpR family, sensor histidine kinase KdpD); SHJ24043.1 (Two-component system, OmpR family, KDP operon response regulator KdpE) -> P-type potassium transmembrane transporter activity, and UspA
SHJ53591.1 (Uncharacterized membrane protein YebE, DUF533 family); SHJ53636.1 (Diguanylate cyclase (GGDEF) domain-containing protein); SHJ53669.1 (lysyl-tRNA synthetase, class 2); SHJ53705.1 (Lysine 2,3-aminomutase); SHJ53741.1 (Tripartite-type tricarboxylate transporter, receptor component TctC) -> Mixed, incl. lysyl-tRNA aminoacylation, and Lysine catabolic process
SHJ89700.1 (Nicotinamidase-related amidase); SHJ89722.1 (Non-heme chloroperoxidase); SHJ89746.1 (Hypothetical protein); SHJ89773.1 (Uncharacterized membrane protein YphA, DoxX/SURF4 family); SHJ89795.1 (Predicted arabinose efflux permease, MFS family) -> Mixed, incl. YtcJ like, and Isochorismatase-like
SHI42298.1 (PRC-barrel domain-containing protein); SHI53275.1 (Two-component sensor histidine kinase, contains HisKA and HATPase doma); SHI89035.1 (Response regulator receiver domain-containing protein); SHI99930.1 (Sporulation protein YlmC, PRC-barrel domain family); SHJ51903.1 (PAS domain S-box-containing protein); SHJ77128.1 (CheY chemotaxis protein or a CheY-like REC (receiver) domain); SHJ77153.1 (RNA polymerase sigma-70 factor, ECF subfamily); SHJ77184.1 (RNA polymerase sigma-70 factor, ECF subfamily); SHJ77239.1 (Histidine kinase-like ATPase domain-containing protein); SHJ78342.1 (Two-component sensor histidine kinase, contains HisKA and HATPase doma); SHJ80951.1 (Response regulator receiver domain-containing protein); SHJ94602.1 (PRC-barrel domain-containing protein); SHK46633.1 (PRC-barrel domain-containing protein) -> Mixed, incl. PRC-barrel domain, and RNA polymerase sigma-70 like
SHI53275.1 (Two-component sensor histidine kinase, contains HisKA and HATPase doma); SHI89035.1 (Response regulator receiver domain-containing protein); SHJ77128.1 (CheY chemotaxis protein or a CheY-like REC (receiver) domain); SHJ77153.1 (RNA polymerase sigma-70 factor, ECF subfamily); SHJ77184.1 (RNA polymerase sigma-70 factor, ECF subfamily); SHJ77239.1 (Histidine kinase-like ATPase domain-containing protein); SHJ78342.1 (Two-component sensor histidine kinase, contains HisKA and HATPase doma); SHJ80951.1 (Response regulator receiver domain-containing protein) -> Mixed, incl. RNA polymerase sigma-70 like, and HWE histidine kinase
SHI89256.1 (Uncharacterized peroxidase-related enzyme); SHI89415.1 (Predicted phosphodiesterase); SHI89452.1 (Serine/threonine protein kinase); SHI89482.1 (dCMP deaminase); SHI89570.1 (Creatinine amidohydrolase); SHJ01434.1 (Creatinine amidohydrolase); SHJ77273.1 (Hypothetical protein); SHJ77303.1 (Protein of unknown function); SHJ77334.1 (Hypothetical protein); SHJ77361.1 (Phosphate transport system substrate-binding protein); SHJ77391.1 (Phosphate ABC transporter membrane protein 1, PhoT family (TC 3.A.1.7.); SHJ77421.1 (Phosphate transport system permease protein); pstB (Phosphate ABC transporter ATP-binding protein, PhoT family (TC 3.A.1.7); SHJ77475.1 (Phosphate transport system protein) -> Mixed, incl. Phosphate transport, and Creatininase activity
SHJ77361.1 (Phosphate transport system substrate-binding protein); SHJ77391.1 (Phosphate ABC transporter membrane protein 1, PhoT family (TC 3.A.1.7.); SHJ77421.1 (Phosphate transport system permease protein); pstB (Phosphate ABC transporter ATP-binding protein, PhoT family (TC 3.A.1.7); SHJ77475.1 (Phosphate transport system protein) -> Phosphate transport
SHI89415.1 (Predicted phosphodiesterase); SHI89452.1 (Serine/threonine protein kinase); SHI89482.1 (dCMP deaminase); SHI89570.1 (Creatinine amidohydrolase); SHJ01434.1 (Creatinine amidohydrolase) -> Creatininase activity, and Protein kinase domain
SHI59679.1 (SnoaL-like domain-containing protein); SHI59718.1 (Regulator of RNase E activity RraA); SHI68218.1 (Hypothetical protein); SHI68257.1 (GTPase, G3E family); SHI68297.1 (NAD(P)-dependent dehydrogenase, short-chain alcohol dehydrogenase fami); SHI68404.1 (DNA-binding transcriptional regulator, MarR family); SHI68435.1 (Tripartite-type tricarboxylate transporter, receptor component TctC); SHI68471.1 (Diguanylate cyclase (GGDEF) domain-containing protein); SHI71327.1 (Glycosyltransferase involved in cell wall bisynthesis); SHI71348.1 (Two component transcriptional regulator, LuxR family); SHI71380.1 (His Kinase A (phospho-acceptor) domain-containing protein); SHI71408.1 (Hypothetical protein); SHI71436.1 (Lysophospholipase L1); SHI71475.1 (Iron complex transport system substrate-binding protein); SHI71501.1 (Iron complex outermembrane recepter protein); SHI71527.1 (4-hydroxy-4-methyl-2-oxoglutarate aldolase); SHI71560.1 (4-oxalomesaconate hydratase); SHI71588.1 (Predicted metal-dependent hydrolase, TIM-barrel fold); SHI71615.1 (Tripartite-type tricarboxylate transporter, receptor component TctC); SHI71647.1 (3-hydroxyisobutyrate dehydrogenase); SHI71676.1 (4,5-dihydroxyphthalate decarboxylase); SHI71709.1 (Transcriptional regulator); SHI71769.1 (Glucose 1-dehydrogenase); SHI71888.1 (Mannose-6-phosphate isomerase); SHI71918.1 (Regulator of RNase E activity RraA); SHJ08290.1 (Regulator of RNase E activity RraA); SHJ08314.1 (Tripartite-type tricarboxylate transporter, receptor component TctC); SHJ22428.1 (Transcriptional regulator, MarR family); SHJ29393.1 (Transcriptional regulator, MarR family); SHJ30250.1 (SnoaL-like domain-containing protein); SHJ63950.1 (Hypothetical protein); SHJ64005.1 (4-hydroxy-tetrahydrodipicolinate synthase); SHJ64045.1 (Regulator of RNase E activity RraA); SHJ64070.1 (Hypothetical protein); SHK13506.1 (Predicted P-loop ATPase and inactivated derivatives); SHK41912.1 (Gluconolactonase); SHK41938.1 (Tripartite-type tricarboxylate transporter, receptor component TctC); SHK41963.1 (Regulator of RNase E activity RraA) -> Mixed, incl. Aldolase/RraA, and Secondary metabolic process
SHI59679.1 (SnoaL-like domain-containing protein); SHI59718.1 (Regulator of RNase E activity RraA); SHI71327.1 (Glycosyltransferase involved in cell wall bisynthesis); SHI71348.1 (Two component transcriptional regulator, LuxR family); SHI71380.1 (His Kinase A (phospho-acceptor) domain-containing protein); SHI71408.1 (Hypothetical protein); SHI71436.1 (Lysophospholipase L1); SHI71475.1 (Iron complex transport system substrate-binding protein); SHI71501.1 (Iron complex outermembrane recepter protein); SHI71527.1 (4-hydroxy-4-methyl-2-oxoglutarate aldolase); SHI71560.1 (4-oxalomesaconate hydratase); SHI71588.1 (Predicted metal-dependent hydrolase, TIM-barrel fold); SHI71615.1 (Tripartite-type tricarboxylate transporter, receptor component TctC); SHI71647.1 (3-hydroxyisobutyrate dehydrogenase); SHI71676.1 (4,5-dihydroxyphthalate decarboxylase); SHI71709.1 (Transcriptional regulator); SHI71769.1 (Glucose 1-dehydrogenase); SHI71888.1 (Mannose-6-phosphate isomerase); SHI71918.1 (Regulator of RNase E activity RraA); SHJ08290.1 (Regulator of RNase E activity RraA); SHJ08314.1 (Tripartite-type tricarboxylate transporter, receptor component TctC); SHJ30250.1 (SnoaL-like domain-containing protein); SHJ63950.1 (Hypothetical protein); SHJ64005.1 (4-hydroxy-tetrahydrodipicolinate synthase); SHJ64045.1 (Regulator of RNase E activity RraA); SHJ64070.1 (Hypothetical protein); SHK41912.1 (Gluconolactonase); SHK41938.1 (Tripartite-type tricarboxylate transporter, receptor component TctC); SHK41963.1 (Regulator of RNase E activity RraA) -> Mixed, incl. Aldolase/RraA, and SnoaL-like domain
SHI71327.1 (Glycosyltransferase involved in cell wall bisynthesis); SHI71348.1 (Two component transcriptional regulator, LuxR family); SHI71380.1 (His Kinase A (phospho-acceptor) domain-containing protein); SHI71408.1 (Hypothetical protein); SHI71436.1 (Lysophospholipase L1); SHI71475.1 (Iron complex transport system substrate-binding protein); SHI71501.1 (Iron complex outermembrane recepter protein); SHI71527.1 (4-hydroxy-4-methyl-2-oxoglutarate aldolase); SHI71560.1 (4-oxalomesaconate hydratase); SHI71588.1 (Predicted metal-dependent hydrolase, TIM-barrel fold); SHI71615.1 (Tripartite-type tricarboxylate transporter, receptor component TctC); SHI71647.1 (3-hydroxyisobutyrate dehydrogenase); SHI71676.1 (4,5-dihydroxyphthalate decarboxylase); SHI71709.1 (Transcriptional regulator); SHI71769.1 (Glucose 1-dehydrogenase); SHJ30250.1 (SnoaL-like domain-containing protein) -> Mostly uncharacterized, incl. Secondary metabolic process, and GlcNAc-PI de-N-acetylase
SHI71527.1 (4-hydroxy-4-methyl-2-oxoglutarate aldolase); SHI71560.1 (4-oxalomesaconate hydratase); SHI71588.1 (Predicted metal-dependent hydrolase, TIM-barrel fold); SHI71615.1 (Tripartite-type tricarboxylate transporter, receptor component TctC); SHI71647.1 (3-hydroxyisobutyrate dehydrogenase) -> Mixed, incl. GlcNAc-PI de-N-acetylase, and Lignin metabolic process
SHI71327.1 (Glycosyltransferase involved in cell wall bisynthesis); SHI71348.1 (Two component transcriptional regulator, LuxR family); SHI71380.1 (His Kinase A (phospho-acceptor) domain-containing protein); SHI71408.1 (Hypothetical protein); SHI71436.1 (Lysophospholipase L1); SHI71475.1 (Iron complex transport system substrate-binding protein); SHI71501.1 (Iron complex outermembrane recepter protein) -> Mixed, incl. Periplasmic binding protein, and Helix_turn_helix, Lux Regulon
SHI31917.1 (Uracil-xanthine permease); fhs (Formate-tetrahydrofolate ligase); SHI34583.1 (Dihydroorotase); purF (Amidophosphoribosyltransferase); purE (5-(carboxyamino)imidazole ribonucleotide mutase); purK (5-(carboxyamino)imidazole ribonucleotide synthase); SHI42422.1 (Ornithine carbamoyltransferase); adk (Adenylate kinase); carB (Carbamoyl-phosphate synthase large subunit); carA (Carbamoyl-phosphate synthase small subunit); upp (Uracil phosphoribosyltransferase); SHI69721.1 (Adenylosuccinate lyase); purH (Phosphoribosylaminoimidazolecarboxamide formyltransferase / IMP cycloh); ndk (Nucleoside diphosphate kinase); purU (Formyltetrahydrofolate deformylase); gpt (Xanthine phosphoribosyltransferase); pyrF (Orotidine-5'-phosphate decarboxylase); SHI98467.1 (Adenosine deaminase); folD (Methylenetetrahydrofolate dehydrogenase (NADP+)); mtnP (5'-methylthioadenosine phosphorylase); pyrB (Aspartate carbamoyltransferase); SHJ33719.1 (Dihydroorotase); glyA (Glycine hydroxymethyltransferase); SHJ34688.1 (Ribose 5-phosphate isomerase B); SHJ40003.1 (3-carboxy-cis,cis-muconate cycloisomerase); guaB (IMP dehydrogenase); guaA (GMP synthase (glutamine-hydrolysing)); SHJ43041.1 (Ribonucleoside-diphosphate reductase alpha chain); SHJ43064.1 (Ribonucleoside-diphosphate reductase beta chain); tmk (Thymidylate kinase); SHJ46764.1 (Permease family protein); purA (Adenylosuccinate synthetase); pyrE (Orotate phosphoribosyltransferase); SHJ56732.1 (Hypothetical protein); dcd (dCTP deaminase); SHJ73107.1 (Xanthine/uracil permease); purM (Phosphoribosylformylglycinamidine cyclo-ligase); purN (Phosphoribosylglycinamide formyltransferase-1); gmk (Guanylate kinase); SHJ84372.1 (Dihydroorotate oxidase A); SHJ87975.1 (Sugar or nucleoside kinase, ribokinase family); SHJ89035.1 (3-carboxy-cis,cis-muconate cycloisomerase); purD (Phosphoribosylamine--glycine ligase); SHK00999.1 (XTP/dITP diphosphohydrolase); SHK01208.1 (Putative transcriptional regulator); thyX (Thymidylate synthase (FAD)); SHK14158.1 (Phosphoribosyl transferase domain-containing protein); SHK16147.1 (Adenylosuccinate lyase); purC (Phosphoribosylaminoimidazole-succinocarboxamide synthase); purS (Phosphoribosylformylglycinamidine synthase); purQ (Phosphoribosylformylglycinamidine synthase); purL (Phosphoribosylformylglycinamidine synthase); pyrG (CTP synthase); apt (Adenine phosphoribosyltransferase); SHK35651.1 (5'-nucleotidase) -> Nucleoside monophosphate metabolic process, and Ribonucleoside-diphosphate reductase activity
SHI59679.1 (SnoaL-like domain-containing protein); SHI59718.1 (Regulator of RNase E activity RraA); SHI71888.1 (Mannose-6-phosphate isomerase); SHI71918.1 (Regulator of RNase E activity RraA); SHJ08290.1 (Regulator of RNase E activity RraA); SHJ08314.1 (Tripartite-type tricarboxylate transporter, receptor component TctC); SHJ63950.1 (Hypothetical protein); SHJ64005.1 (4-hydroxy-tetrahydrodipicolinate synthase); SHJ64045.1 (Regulator of RNase E activity RraA); SHJ64070.1 (Hypothetical protein); SHK41912.1 (Gluconolactonase); SHK41938.1 (Tripartite-type tricarboxylate transporter, receptor component TctC); SHK41963.1 (Regulator of RNase E activity RraA) -> Mixed, incl. Aldolase/RraA, and SnoaL-like domain
SHI71888.1 (Mannose-6-phosphate isomerase); SHI71918.1 (Regulator of RNase E activity RraA); SHK41912.1 (Gluconolactonase); SHK41938.1 (Tripartite-type tricarboxylate transporter, receptor component TctC); SHK41963.1 (Regulator of RNase E activity RraA) -> Aldolase/RraA, and Six-hairpin glycosidase superfamily
SHI31917.1 (Uracil-xanthine permease); fhs (Formate-tetrahydrofolate ligase); SHI34583.1 (Dihydroorotase); purF (Amidophosphoribosyltransferase); purE (5-(carboxyamino)imidazole ribonucleotide mutase); purK (5-(carboxyamino)imidazole ribonucleotide synthase); SHI42422.1 (Ornithine carbamoyltransferase); carB (Carbamoyl-phosphate synthase large subunit); carA (Carbamoyl-phosphate synthase small subunit); upp (Uracil phosphoribosyltransferase); SHI69721.1 (Adenylosuccinate lyase); purH (Phosphoribosylaminoimidazolecarboxamide formyltransferase / IMP cycloh); purU (Formyltetrahydrofolate deformylase); gpt (Xanthine phosphoribosyltransferase); pyrF (Orotidine-5'-phosphate decarboxylase); SHI98467.1 (Adenosine deaminase); folD (Methylenetetrahydrofolate dehydrogenase (NADP+)); mtnP (5'-methylthioadenosine phosphorylase); pyrB (Aspartate carbamoyltransferase); SHJ33719.1 (Dihydroorotase); glyA (Glycine hydroxymethyltransferase); SHJ34688.1 (Ribose 5-phosphate isomerase B); SHJ40003.1 (3-carboxy-cis,cis-muconate cycloisomerase); guaB (IMP dehydrogenase); guaA (GMP synthase (glutamine-hydrolysing)); SHJ46764.1 (Permease family protein); purA (Adenylosuccinate synthetase); pyrE (Orotate phosphoribosyltransferase); SHJ73107.1 (Xanthine/uracil permease); purM (Phosphoribosylformylglycinamidine cyclo-ligase); purN (Phosphoribosylglycinamide formyltransferase-1); SHJ84372.1 (Dihydroorotate oxidase A); SHJ87975.1 (Sugar or nucleoside kinase, ribokinase family); SHJ89035.1 (3-carboxy-cis,cis-muconate cycloisomerase); purD (Phosphoribosylamine--glycine ligase); SHK00999.1 (XTP/dITP diphosphohydrolase); SHK14158.1 (Phosphoribosyl transferase domain-containing protein); SHK16147.1 (Adenylosuccinate lyase); purC (Phosphoribosylaminoimidazole-succinocarboxamide synthase); purS (Phosphoribosylformylglycinamidine synthase); purQ (Phosphoribosylformylglycinamidine synthase); purL (Phosphoribosylformylglycinamidine synthase); apt (Adenine phosphoribosyltransferase); SHK35651.1 (5'-nucleotidase) -> Ribonucleoside monophosphate biosynthetic process, and Permease family
SHI68218.1 (Hypothetical protein); SHI68257.1 (GTPase, G3E family); SHI68297.1 (NAD(P)-dependent dehydrogenase, short-chain alcohol dehydrogenase fami); SHI68404.1 (DNA-binding transcriptional regulator, MarR family); SHJ22428.1 (Transcriptional regulator, MarR family) -> Mixed, incl. 2-amino-3-carboxymuconate-6-semialdehyde decarboxylase, and Zinc chaperone CobW-like, C-terminal
fhs (Formate-tetrahydrofolate ligase); purF (Amidophosphoribosyltransferase); purE (5-(carboxyamino)imidazole ribonucleotide mutase); purK (5-(carboxyamino)imidazole ribonucleotide synthase); SHI69721.1 (Adenylosuccinate lyase); purH (Phosphoribosylaminoimidazolecarboxamide formyltransferase / IMP cycloh); purU (Formyltetrahydrofolate deformylase); gpt (Xanthine phosphoribosyltransferase); SHI98467.1 (Adenosine deaminase); folD (Methylenetetrahydrofolate dehydrogenase (NADP+)); mtnP (5'-methylthioadenosine phosphorylase); SHJ40003.1 (3-carboxy-cis,cis-muconate cycloisomerase); guaB (IMP dehydrogenase); guaA (GMP synthase (glutamine-hydrolysing)); purA (Adenylosuccinate synthetase); purM (Phosphoribosylformylglycinamidine cyclo-ligase); purN (Phosphoribosylglycinamide formyltransferase-1); SHJ87975.1 (Sugar or nucleoside kinase, ribokinase family); SHJ89035.1 (3-carboxy-cis,cis-muconate cycloisomerase); purD (Phosphoribosylamine--glycine ligase); SHK00999.1 (XTP/dITP diphosphohydrolase); SHK14158.1 (Phosphoribosyl transferase domain-containing protein); SHK16147.1 (Adenylosuccinate lyase); purC (Phosphoribosylaminoimidazole-succinocarboxamide synthase); purS (Phosphoribosylformylglycinamidine synthase); purQ (Phosphoribosylformylglycinamidine synthase); purL (Phosphoribosylformylglycinamidine synthase); apt (Adenine phosphoribosyltransferase); SHK35651.1 (5'-nucleotidase) -> Purine biosynthesis, and Purine salvage
purF (Amidophosphoribosyltransferase); purE (5-(carboxyamino)imidazole ribonucleotide mutase); purK (5-(carboxyamino)imidazole ribonucleotide synthase); SHI69721.1 (Adenylosuccinate lyase); purH (Phosphoribosylaminoimidazolecarboxamide formyltransferase / IMP cycloh); SHJ40003.1 (3-carboxy-cis,cis-muconate cycloisomerase); purA (Adenylosuccinate synthetase); purM (Phosphoribosylformylglycinamidine cyclo-ligase); purN (Phosphoribosylglycinamide formyltransferase-1); SHJ89035.1 (3-carboxy-cis,cis-muconate cycloisomerase); purD (Phosphoribosylamine--glycine ligase); SHK16147.1 (Adenylosuccinate lyase); purC (Phosphoribosylaminoimidazole-succinocarboxamide synthase); purS (Phosphoribosylformylglycinamidine synthase); purQ (Phosphoribosylformylglycinamidine synthase); purL (Phosphoribosylformylglycinamidine synthase) -> Purine biosynthesis
SHI35944.1 (Transferase hexapeptide (six repeat-containing protein)); SHI43615.1 (Glycosyl transferase family 2); SHI44083.1 (Glycosyltransferase, GT2 family); SHI56031.1 (Perosamine synthetase); SHI56061.1 (UDP-perosamine 4-acetyltransferase); SHI56097.1 (Glycosyltransferase involved in cell wall bisynthesis); SHI56126.1 (Nucleoside-diphosphate-sugar epimerase); gmd (GDPmannose 4,6-dehydratase); SHI56198.1 (Glycosyltransferase involved in cell wall bisynthesis); SHI56234.1 (Glycosyltransferase involved in cell wall bisynthesis); SHI56269.1 (Lysophospholipase L1); SHI73351.1 (Hypothetical protein); SHI73388.1 (UDP-glucuronate 4-epimerase); SHI89920.1 (Hypothetical protein); SHI89953.1 (Glycosyltransferase involved in cell wall bisynthesis); SHI89986.1 (Glycosyltransferase involved in cell wall bisynthesis); SHI90001.1 (UDP-glucose 4-epimerase); SHI90032.1 (Glycosyl transferases group 1); SHI90073.1 (Hypothetical protein); SHI91138.1 (Exo-beta-1,3-glucanase, GH17 family); SHJ08630.1 (dTDP-4-amino-4,6-dideoxygalactose transaminase); SHJ18407.1 (UTP--glucose-1-phosphate uridylyltransferase); SHJ18439.1 (UDP-glucose dehydrogenase); SHJ30711.1 (UDP-N-acetyl-D-glucosamine dehydrogenase); SHJ30739.1 (O-antigen biosynthesis protein WbqV); SHJ30771.1 (Glycosyltransferase involved in cell wall bisynthesis); SHJ30797.1 (UDP-N-acetylglucosamine 2-epimerase (non-hydrolysing)); SHJ30825.1 (Glycosyl transferases group 1); SHJ54298.1 (Mannose-1-phosphate guanylyltransferase / mannose-6-phosphate isomeras); SHJ56017.1 (UDP-glucose/GDP-mannose dehydrogenase family, UDP binding domain); SHJ56050.1 (Phosphomannomutase); SHJ70813.1 (Putative colanic acid biosysnthesis UDP-glucose lipid carrier transfer); SHJ92093.1 (UDP-glucose 4-epimerase); SHJ92239.1 (Putative PEP-CTERM system TPR-repeat lipoprotein); SHJ92316.1 (Exopolysaccharide biosynthesis polyprenyl glycosylphosphotransferase); SHK00553.1 (Mannose-1-phosphate guanylyltransferase / mannose-6-phosphate isomeras); SHK01817.1 (Glycosyltransferase, GT2 family); SHK01844.1 (UDP-glucose 4-epimerase); SHK01875.1 (Glycosyltransferase Family 4); SHK01901.1 (Glycosyl transferase family 2); SHK01926.1 (Glycosyl transferase family 2); SHK02157.1 (Glycosyl transferases group 1); SHK02188.1 (Glucose-1-phosphate thymidylyltransferase); SHK02215.1 (dTDP-4-dehydrorhamnose reductase); SHK02247.1 (dTDP-glucose 4,6-dehydratase); SHK02269.1 (dTDP-4-dehydrorhamnose 3,5-epimerase); SHK04550.1 (Hypothetical protein); SHK04578.1 (UDP-glucuronate decarboxylase); SHK07313.1 (Beta-glucosidase/6-phospho-beta- glucosidase/beta-galactosidase); SHK14389.1 (Maltose O-acetyltransferase); SHK15466.1 (Predicted dehydrogenase); SHK17943.1 (Glycosyltransferase involved in cell wall bisynthesis); SHK23100.1 (Nucleoside-diphosphate-sugar epimerase); SHK23128.1 (Hypothetical protein); SHK39584.1 (UDP-glucose/GDP-mannose dehydrogenase family, UDP binding domain); SHK48808.1 (Methyltransferase, FkbM family) -> O-Antigen nucleotide sugar biosynthesis, and Glycosyl transferases group 1
